A KEGG organism pathway
Organism: Myxococcus sp. MxC21-1 (Prokaryotes > Bacteria > Myxococcota > Myxococcus)
Genes are placed on KEGG's reference pathway by orthology. The organism may not use every step.

Genes:
  QEG98_15825: CaiB/BaiF CoA-transferase family protein [K01796; EC 5.1.99.4]
  QEG98_35875: acyl-CoA dehydrogenase family protein [K00232; EC 1.3.3.6]
  QEG98_08590: AMP-binding protein [K01897; EC 6.2.1.3]
  QEG98_13435: long-chain fatty acid--CoA ligase [K01897; EC 6.2.1.3]
  QEG98_15800: long-chain fatty acid--CoA ligase [K01897; EC 6.2.1.3]
  QEG98_18855: long-chain fatty acid--CoA ligase [K01897; EC 6.2.1.3]
  nudC (QEG98_02880): NAD(+) diphosphatase [K03426; EC 3.6.1.22]
  QEG98_09530: FAD-binding oxidoreductase [K00803; EC 2.5.1.26]
  mvk (QEG98_27235): mevalonate kinase [K00869; EC 2.7.1.36]
  QEG98_34380: hypothetical protein [K00869; EC 2.7.1.36]
  icd (QEG98_18965): NADP-dependent isocitrate dehydrogenase [K00031; EC 1.1.1.42]
  QEG98_20050: hydroxymethylglutaryl-CoA lyase [K01640; EC 4.1.3.4]
  QEG98_23535: catalase [K03781; EC 1.11.1.6]
  QEG98_34695: catalase [K03781; EC 1.11.1.6]
  QEG98_32210: superoxide dismutase family protein [K04565; EC 1.15.1.1]
  QEG98_26060: superoxide dismutase [K04564; EC 1.15.1.1]

This pathway is Peroxisome - Myxococcus sp. MxC21-1.
KEGG pathway myx04146
Class: Cellular Processes > Transport and catabolism
